Lipoate biosynthesis in Tuwongella immobilis

Genome GCF_901538355.1 (Planctomycetota); 2 of 3 orthologous groups present.

- LipA, Lipoate synthase (COG0320; EC 2.8.1.8): GMBLW1_RS12690 (WP_315852443.1, 321 aa)
  [[Fe-S] cluster scaffold protein carrying a second [4Fe-4S](2+) cluster] + N(6)-octanoyl-L-lysyl-[protein] + 2 oxidized [2Fe-2S]-[ferredoxin] + 2 S-adenosyl-L-methionine + 4 H(+) = [[Fe-S] cluster scaffold protein] + N(6)-[(R)-dihydrolipoyl]-L-lysyl-[protein] + 4 Fe(3+) + 2 hydrogen sulfide + 2 5'-deoxyadenosine + 2 L-methionine + 2 reduced [2Fe-2S]-[ferredoxin]
- LplA, Lipoate-protein ligase A (COG0095; EC 6.3.1.20): GMBLW1_RS03445 (WP_162656499.1, 241 aa), GMBLW1_RS08780 (WP_232056051.1, 253 aa)
  L-lysyl-[lipoyl-carrier protein] + (R)-lipoate + ATP = N(6)-[(R)-lipoyl]-L-lysyl-[lipoyl-carrier protein] + AMP + diphosphate + H(+)
Not found in this genome: LipB (COG0321)
